Isopentenyl diphosphate biosynthesis via mevalonate pathway in Abiotrophia defectiva ATCC 49176

Class: Isoprenoid biosynthesis. Proteins placed by automatic annotation (unreviewed entries).

Other members. Genes: GCWU000182_001578 (W1Q1W4), GCWU000182_001576 (W1Q1X9)
